# Tryptophan metabolism - Marinobacter adhaerens
KEGG pathway mad00380
Organism: Marinobacter adhaerens (Prokaryotes > Bacteria > other Gammaproteobacteria > Marinobacter)
Projected from a reference pathway through KEGG orthologs, so not all of it need apply to this organism.
Class: Metabolism > Amino acid metabolism

## Reactions
* 2-Aminomuconate semialdehyde => 2-Aminomuconate. 2-Aminomuconate semialdehyde + NAD+ + H2O <=> 2-Aminomuconate + H+ + NADH (R03889, EC 1.2.1.32). Catalysed by aminomuconate-semialdehyde/2-hydroxymuconate-6-semialdehyde dehydrogenase: betB (HP15_4032), betB (HP15_1111).
* 3-Hydroxyanthranilate => Cinnavalininate. 2 3-Hydroxyanthranilate + 4 Oxygen <=> Cinnavalininate + 2 Superoxide + 2 Hydrogen peroxide + 2 H+ (R02670, EC 1.11.1.21). Catalysed by catalase-peroxidase: katG (HP15_1397).
* Indole-3-acetaldehyde => Indole-3-acetate. Indole-3-acetaldehyde + NAD+ + H2O <=> Indole-3-acetate + NADH + H+ (R02678, EC 1.2.1.3). Catalysed by aldehyde dehydrogenase (NAD+): HP15_3945.
* (Indol-3-yl)acetamide => Indole-3-acetate. (Indol-3-yl)acetamide + H2O <=> Indole-3-acetate + Ammonia (R03096, EC 3.5.1.4). Catalysed by amidase: HP15_2343, nylA (HP15_1023), HP15_3893, HP15_3653.
* 2-Oxoadipate => Glutaryl-CoA. 2-Oxoadipate + CoA + NAD+ <=> Glutaryl-CoA + CO2 + NADH + H+ (R01933, EC 1.2.1.-). Catalysed by dihydrolipoyl dehydrogenase: lpdG (HP15_65), HP15_1657, lpdG (HP15_1523), HP15_3255; 2-oxoglutarate dehydrogenase E2 component (dihydrolipoamide succinyltransferase): HP15_1522.
* Glutaryl-CoA => Crotonoyl-CoA. Glutaryl-CoA + Electron-transferring flavoprotein <=> Crotonoyl-CoA + Reduced electron-transferring flavoprotein + CO2 (R02488, EC 1.3.8.6). Catalysed by glutaryl-CoA dehydrogenase: HP15_3936.
* Crotonoyl-CoA => (S)-3-Hydroxybutanoyl-CoA. (S)-3-Hydroxybutanoyl-CoA <=> Crotonoyl-CoA + H2O (R03026, EC 4.2.1.17). Catalysed by 3-hydroxyacyl-CoA dehydrogenase / enoyl-CoA hydratase / 3-hydroxybutyryl-CoA epimerase: fadJ (HP15_1232); 3-hydroxyacyl-CoA dehydrogenase / enoyl-CoA hydratase / 3-hydroxybutyryl-CoA epimerase / enoyl-CoA isomerase: HP15_1512.
* (S)-3-Hydroxybutanoyl-CoA => Acetoacetyl-CoA. (S)-3-Hydroxybutanoyl-CoA + NAD+ <=> Acetoacetyl-CoA + NADH + H+ (R01975, EC 1.1.1.35). Catalysed by 3-hydroxyacyl-CoA dehydrogenase / enoyl-CoA hydratase / 3-hydroxybutyryl-CoA epimerase: fadJ; 3-hydroxyacyl-CoA dehydrogenase / enoyl-CoA hydratase / 3-hydroxybutyryl-CoA epimerase / enoyl-CoA isomerase: HP15_1512.
* Acetoacetyl-CoA => Acetyl-CoA. 2 Acetyl-CoA <=> CoA + Acetoacetyl-CoA (R00238, EC 2.3.1.9). Catalysed by acetyl-CoA C-acetyltransferase: atoB (HP15_5), HP15_2423, HP15_3943, HP15_1009, phbA (HP15_2996), HP15_2344, HP15_1233.
* 5-Hydroxyindoleacetaldehyde => 5-Hydroxyindoleacetate. 5-Hydroxyindoleacetaldehyde + NAD+ + H2O <=> 5-Hydroxyindoleacetate + H+ + NADH (R04903, EC 1.2.1.3). Catalysed by aldehyde dehydrogenase (NAD+): HP15_3945.
